Organism: Solitalea koreensis. Proteins placed by automatic annotation (unreviewed entries).

Member: mannonate dehydratase (EC 4.2.1.8). Genes: uxuA (SAMN06265350_104165, A0A521CKX6)
  D-mannonate = 2-dehydro-3-deoxy-D-gluconate + H2O [RHEA:20097]
Member: glucuronate isomerase (EC 5.3.1.12). Genes: uxaC (SAMN06265350_104166, A0A521CKW5)
  aldehydo-D-galacturonate = keto-D-tagaturonate [RHEA:27702]
  D-glucuronate = D-fructuronate [RHEA:13049]

Pathway: pentose and glucuronate interconversion (carbohydrate metabolism) in Solitalea koreensis.
